Organism: Nostoc flagelliforme CCNUN1. Proteins placed by automatic annotation (unreviewed entries).

Sub-pathway: sucrose from D-fructose 6-phosphate and UDP-alpha-D-glucose
Step 2 of 2: sucrose-phosphate phosphatase (EC 3.1.3.24). Genes: COO91_04164 (A0A2K8SRV7)
  sucrose 6(F)-phosphate + H2O = sucrose + phosphate [RHEA:19289]

Pathway: sucrose biosynthesis (glycan biosynthesis) in Nostoc flagelliforme CCNUN1.
